A KEGG organism pathway
Organism: Thalassovivens spotae (Prokaryotes > Bacteria > Alphaproteobacteria > Thalassovivens)
Projected from a reference pathway through KEGG orthologs, so not all of it need apply to this organism.
Only part of this genome's gene assignments is listed here.

## Genes
* ffs (UM181_08035): signal recognition particle 4.5S RNA [K01983]
* secG (UM181_00540): preprotein translocase subunit SecG [K03075]
* secY (UM181_01935): preprotein translocase subunit SecY [K03076]

Name of this pathway: Protein export - Thalassovivens spotae
KEGG pathway tspo03060
Class: Genetic Information Processing > Folding, sorting and degradation
